Organism: Acetobacter orientalis. Proteins placed by automatic annotation (unreviewed entries).

Sub-pathway: N(2)-acetyl-L-ornithine from L-glutamate
Step 1 of 4: amino-acid N-acetyltransferase (EC 2.3.1.1); glutamate N-acetyltransferase (EC 2.3.1.35). Genes: argJ (Abor_013_045, A0A2Z5ZI97)
  L-glutamate + acetyl-CoA = N-acetyl-L-glutamate + CoA + H(+) [RHEA:24292]
  N(2)-acetyl-L-ornithine + L-glutamate = N-acetyl-L-glutamate + L-ornithine [RHEA:15349]
Step 2 of 4: acetylglutamate kinase (EC 2.7.2.8). Genes: argB (Abor_010_031, A0A2Z5ZFZ9)
  N-acetyl-L-glutamate + ATP = N-acetyl-L-glutamyl 5-phosphate + ADP [RHEA:14629]
Step 3 of 4: N-acetyl-gamma-glutamyl-phosphate reductase (EC 1.2.1.38). Genes: argC (Abor_020_059, A0A2Z5ZK82)
  N-acetyl-L-glutamate 5-semialdehyde + phosphate + NADP(+) = N-acetyl-L-glutamyl 5-phosphate + NADPH + H(+) [RHEA:21588]
Step 4 of 4: acetylornithine transaminase (EC 2.6.1.11). Genes: argD (Abor_038_015, A0A0D6NM31)
  N(2)-acetyl-L-ornithine + 2-oxoglutarate = N-acetyl-L-glutamate 5-semialdehyde + L-glutamate [RHEA:18049]

Sub-pathway: carbamoyl phosphate from bicarbonate
Step 1 of 1: carbamoyl-phosphate synthase (glutamine-hydrolyzing) (EC 6.3.5.5). Genes: carA (Abor_017_041, A0A252A6R9)
  hydrogencarbonate + L-glutamine + 2 ATP + H2O = carbamoyl phosphate + L-glutamate + 2 ADP + phosphate + 2 H(+) [RHEA:18633]
  L-glutamine + H2O = L-glutamate + NH4(+) [RHEA:15889]
Step 1 of 1: carbamoyl-phosphate synthase (glutamine-hydrolyzing) (EC 6.3.5.5); carbamoyl-phosphate synthase (ammonia) (EC 6.3.4.16). Genes: carB (Abor_017_042, A0A2Z5ZES2)
  hydrogencarbonate + L-glutamine + 2 ATP + H2O = carbamoyl phosphate + L-glutamate + 2 ADP + phosphate + 2 H(+) [RHEA:18633]
  hydrogencarbonate + NH4(+) + 2 ATP = carbamoyl phosphate + 2 ADP + phosphate + 2 H(+) [RHEA:18029]

Sub-pathway: L-arginine from L-ornithine and carbamoyl phosphate
Step 2 of 3: argininosuccinate synthase (EC 6.3.4.5). Genes: argG (Abor_017_004, A0A252C588)
  L-citrulline + L-aspartate + ATP = 2-(N(omega)-L-arginino)succinate + AMP + diphosphate + H(+) [RHEA:10932]
Step 3 of 3: argininosuccinate lyase (EC 4.3.2.1). Genes: argH (Abor_014_200, A0A0D6NK84)
  2-(N(omega)-L-arginino)succinate = fumarate + L-arginine [RHEA:24020]

Pathway: L-arginine biosynthesis (amino-acid biosynthesis) in Acetobacter orientalis.
